Organism: Rippkaea orientalis PCC 8801. Proteins placed by automatic annotation (unreviewed entries).

Sub-pathway: AMP from ADP
Step 1 of 1: adenylate kinase (EC 2.7.4.3). Genes: adk (PCC8801_0233, B7K229)
  AMP + ATP = 2 ADP [RHEA:12973]

Pathway: AMP biosynthesis via salvage pathway (purine metabolism) in Rippkaea orientalis PCC 8801.
